Protein homeostasis > autophagy > phagophore expansion > ATG12-ATG5-ATG16 conjugation system > ubiquitin-fold protein (ATG12)
Physcomitrium patens, MapMan bin assignment (MapMan store resource 542)

Identifier: 19.3.3.3.1
Parent bin: Protein homeostasis > autophagy > phagophore expansion > ATG12-ATG5-ATG16 conjugation system

Genes assigned to this bin (1):
- pp3c4_29920v3.1
